Organism: Beta vulgaris
Source: MapMan bin assignment (PLAZA 5.0)

Genes assigned to this bin (1):
- EL10Ac3g05084

MapMan bin: Cellular respiration > oxidative phosphorylation > NADH dehydrogenase complex > non-core modules > alpha subcomplex > component NDUFA12
Identifier: 2.4.1.4.1.9
Parent bin: Cellular respiration > oxidative phosphorylation > NADH dehydrogenase complex > non-core modules > alpha subcomplex
